# 420712 targets

Organism: Selaginella moellendorffii
Source: PlantRegMap
Method: promoter scan with the factor's binding motif, no further support

Genes with the motif in their promoter (1367):
100054, 100071, 100130, 100350, 100667, 101166, 101205, 101237, 101250, 101455, 102585, 102841, 102863, 103058, 104684, 105899, 105934, 106029, 106065, 106195, 107247, 107483, 107777, 107884, 107911,
108317, 108358, 108559, 108728, 109371, 109424, 110105, 110280, 110333, 110347, 110390, 110491, 110513, 110515, 110542, 110745, 110768, 111216, 111680, 111688, 111750, 111930, 11198, 112168, 112237,
11301, 113792, 114010, 114132, 114405, 114548, 115212, 115256, 115323, 115356, 116278, 117313, 117647, 118004, 118155, 118519, 118756, 118815, 118954, 118985, 118991, 119628, 12041, 120943, 120984,
121182, 121308, 121478, 121538, 122312, 122499, 12282, 122902, 123503, 123638, 123798, 123928, 123974, 124642, 124792, 125190, 125887, 125956, 126132, 126206, 126802, 126833, 126835, 127270, 127311,
127426, 127915, 128032, 128107, 128662, 129569, 129840, 129950, 130246, 130267, 130326, 130410, 130418, 131526, 13179, 131954, 13250, 132709, 132959, 133564, 134551, 134949, 134988, 135307, 136061,
136874, 137147, 137631, 137887, 138217, 138341, 138539, 139492, 139698, 139765, 139875, 140053, 14016, 140217, 140325, 140847, 142637, 142654, 143126, 14326, 143378, 143426, 143457, 143767, 144094,
144149, 145521, 145599, 145948, 145962, 146079, 146686, 146841, 148442, 149040, 149722, 149856, 150575, 153081, 153217, 153225, 153241, 156096, 157971, 159420, 16054, 16064, 161467, 162920, 163486,
164163, 164227, 164680, 164791, 164801, 164824, 165081, 165091, 165154, 165329, 165469, 165477, 165616, 165632, 165698, 166207, 166437, 167316, 167572, 16807, 168147, 168384, 168418, 168470, 168502,
169678, 169778, 169811, 169883, 170181, 171031, 171183, 171380, 171715, 172478, 172827, 173603, 173749, 174931, 174960, 175034, 175386, 175869, 177107, 177501, 177574, 177943, 178031, 178079, 178158,
178578, 178723, 17948, 180494, 18084, 181303, 183183, 183479, 183654, 187330, 19034, 19074, 19086, 19099, 19115, 19150, 19161, 19162, 19164, 19165, 19179, 19183, 19188, 19267, 19269,
19271, 19275, 19283, 19631, 19706, 19754, 19764, 19765, 19767, 19768, 227238, 227321, 227409, 227629, 22778, 227859, 228015, 228648, 229853, 229939, 230001, 23005, 230058, 230142, 230143,
230239, 230271, 230291, 230496, 230578, 230673, 230713, 230913, 231162, 231453, 231548, 231973, 231982, 232048, 232099, 232359, 232816, 233278, 233518, 233667, 233670, 233792, 23429, 234336, 235851,
236217, 26177, 26441, 266600, 266691, 266715, 266832, 266894, 266959, 267610, 267739, 268118, 268420, 269565, 270208, 270269, 270414, 270556, 270711, 270780, 270937, 270945, 271012, 271022, 271148,
271851, 271954, 27276, 27278, 27279, 27355, 27494, 27712, 27718, 28081, 28097, 28171, 28501, 28600, 28726, 29062, 29131, 29158, 29169, 29248, 29252, 29371, 30430, 30768, 3085,
31903, 3192, 32476, 3276, 36179, 36212, 36550, 36646, 37065, 37133, 37207, 37481, 38048, 38551, 39471, 402085, 402093, 402142, 402152, 402209, 402266, 402324, 402465, 402496, 402497,
402511, 402749, 402754, 402777, 402782, 402911, 402999, 403004, 403006, 403044, 403071, 403150, 403187, 403247, 403248, 403255, 403269, 403271, 403330, 403332, 403377, 403378, 403456, 403566, 403606,
403608, 403728, 403743, 403776, 403810, 403828, 403851, 403885, 403931, 403940, 403990, 404053, 404137, 404156, 404199, 404205, 404241, 404252, 404259, 404349, 404363, 404412, 404460, 404469, 404485,
404501, 404535, 404548, 404552, 404606, 404640, 404654, 404678, 404679, 404682, 404690, 404747, 404835, 404839, 404840, 404842, 404843, 404859, 404884, 404974, 405008, 405062, 405094, 405198, 405303,
405343, 405344, 405368, 405447, 405463, 405471, 405518, 405522, 405610, 405659, 405683, 405746, 405756, 405784, 405806, 405946, 405958, 405986, 406160, 406164, 406185, 406200, 406278, 406291, 406309,
406357, 406490, 406500, 406584, 406588, 406618, 406621, 406623, 406654, 406670, 406682, 406685, 406708, 406798, 406804, 406842, 406843, 406865, 406874, 407011, 407013, 407018, 407020, 407055, 407067,
407109, 407315, 407378, 407388, 407390, 407410, 407443, 407455, 407459, 407471, 407472, 407482, 407498, 407504, 407511, 407519, 407534, 407541, 407542, 407571, 407588, 407611, 407634, 407635, 407641,
407690, 407737, 407772, 407910, 407940, 408050, 408080, 408106, 408517, 408523, 408677, 408699, 408701, 408722, 409069, 409107, 409155, 409177, 409277, 409336, 409351, 409407, 409459, 409495, 409523,
409585, 409619, 409623, 409708, 409812, 409848, 409873, 409874, 409880, 409901, 409906, 409952, 410015, 410057, 410060, 410097, 410203, 410258, 410285, 410410, 410423, 410435, 410469, 410484, 410499,
410512, 410560, 410565, 410566, 410607, 410639, 410662, 410663, 410698, 410739, 410883, 410891, 410928, 410929, 410931, 410942, 410943, 410964, 410974, 410992, 411018, 411043, 411108, 411115, 411142,
411148, 411162, 411177, 411178, 411181, 411212, 411398, 411405, 411406, 411519, 411520, 411604, 411677, 411701, 411710, 411741, 411787, 411795, 411796, 411824, 411932, 411975, 412061, 412109, 412217,
412228, 412241, 412300, 412303, 412333, 412359, 412436, 412437, 412449, 412518, 412520, 412521, 412612, 412682, 412711, 412723, 412726, 412728, 412757, 412771, 412790, 4128, 412821, 412856, 412899,
412903, 412916, 412965, 412994, 413168, 413222, 413234, 413264, 413290, 413293, 413347, 413384, 413420, 413425, 413450, 413485, 413492, 413621, 413687, 413732, 413736, 413742, 413766, 413777, 413786,
413881, 413906, 413915, 413918, 413950, 413989, 414045, 414100, 414120, 414152, 414157, 414233, 414516, 414636, 414680, 414696, 414700, 414711, 414738, 414749, 414794, 414804, 414838, 415020, 415085,
415117, 415253, 415282, 415323, 415387, 415432, 415621, 415625, 415666, 415701, 415773, 415821, 415875, 415896, 415909, 415943, 415972, 416196, 416226, 416253, 416267, 416301, 416306, 416307, 416310,
416368, 416417, 416420, 416486, 416541, 416699, 416705, 416820, 416889, 416955, 416970, 416995, 417026, 417086, 417123, 417219, 417273, 417303, 417567, 417575, 417576, 4176, 417683, 417746, 417760,
417761, 417794, 417843, 417849, 417903, 417936, 418051, 418143, 418206, 418247, 418329, 418499, 418582, 418610, 418636, 418647, 418649, 418654, 418702, 418871, 418877, 418923, 418926, 418927, 418988,
418989, 419034, 419050, 419064, 419085, 419092, 419093, 419094, 419140, 419212, 419214, 419253, 419354, 419355, 419451, 419461, 419482, 419489, 419490, 419491, 419502, 419541, 419577, 419579, 419604,
419773, 419812, 419813, 419836, 419964, 420075, 420255, 420429, 420459, 420466, 420557, 420712, 420725, 420945, 420946, 420947, 421111, 421125, 421172, 421320, 421321, 421325, 421357, 421373, 421426,
421495, 421536, 421555, 421581, 421583, 421602, 421615, 421618, 421650, 421682, 421853, 421866, 421889, 421953, 421956, 421958, 421981, 422042, 422043, 422156, 422186, 422413, 422455, 422485, 422513,
422536, 422537, 422556, 422890, 422954, 423007, 423144, 423258, 423303, 423326, 423348, 423400, 423531, 423654, 423718, 423862, 423898, 423914, 423927, 424029, 424098, 424205, 424331, 424394, 424416,
424428, 424430, 424560, 424594, 424595, 424639, 424664, 424696, 424807, 424808, 424810, 424811, 424881, 424976, 424982, 425052, 425073, 425078, 425170, 425172, 425234, 425311, 425339, 425344, 425559,
425695, 425730, 425742, 425799, 425800, 425851, 425980, 426106, 426136, 426137, 426147, 426184, 426271, 426272, 426355, 426365, 426368, 426530, 426574, 426602, 426620, 426662, 426889, 427052, 427070,
427082, 427126, 427147, 427148, 427172, 427230, 427485, 427487, 427546, 427678, 427688, 427691, 427782, 427828, 427837, 427839, 427843, 427905, 427917, 427973, 428017, 428029, 428040, 428178, 428301,
428312, 428333, 428345, 428400, 428587, 428617, 428626, 428627, 428677, 428721, 428760, 428805, 428849, 428850, 428854, 429055, 429079, 429169, 429299, 429387, 429390, 429398, 429427, 429480, 429615,
429625, 4298, 429948, 430004, 430006, 430073, 430089, 430273, 430276, 430310, 430318, 430330, 430342, 430412, 430437, 430560, 430601, 430604, 430652, 430657, 430703, 430704, 430705, 430840, 430841,
430842, 430906, 431101, 431102, 431160, 431234, 431307, 431357, 431382, 431495, 431510, 431513, 431533, 431538, 431549, 431557, 431558, 431561, 431600, 431718, 431738, 431744, 431841, 431924, 431928,
432054, 432058, 432070, 432095, 432099, 432118, 432238, 432255, 432268, 432298, 432341, 432343, 432345, 432385, 432392, 432393, 432400, 432405, 432440, 432449, 432454, 432469, 432498, 432580, 432639,
432643, 43420, 437247, 437277, 437283, 437430, 437746, 437793, 437802, 438000, 438082, 438090, 438228, 438229, 438240, 438404, 438545, 438555, 438600, 438605, 438767, 438774, 438807, 438815, 438889,
439188, 439227, 439358, 439467, 439569, 439677, 439864, 440174, 440228, 440338, 440446, 440453, 440571, 440825, 440839, 441097, 441098, 441228, 441302, 441368, 441539, 441669, 441675, 441830, 441888,
442049, 442057, 442163, 442225, 442369, 442655, 442658, 442684, 442720, 442772, 443282, 443324, 443336, 443349, 443358, 443367, 443463, 443492, 443638, 443981, 444057, 444121, 444139, 444263, 444332,
444379, 444387, 444507, 444692, 445280, 445346, 445428, 445447, 445481, 445658, 445796, 446050, 446322, 446428, 446703, 446854, 446892, 447040, 447198, 447409, 447787, 448021, 448181, 448213, 448268,
448335, 448423, 448587, 448841, 46931, 49133, 49450, 49485, 4998, 50691, 51736, 52668, 54354, 54784, 5625, 56616, 56696, 57034, 57372, 58583, 58587, 58719, 59248, 59520, 59743,
64161, 65204, 65369, 6561, 66137, 67467, 68079, 6836, 68615, 68704, 68956, 68983, 69190, 69246, 69362, 69579, 69618, 70966, 70988, 71087, 71220, 71806, 72299, 72464, 73108,
73111, 73112, 73116, 73117, 73381, 73440, 73467, 73545, 73797, 73829, 74069, 74186, 74209, 74245, 74394, 74506, 74842, 75051, 75099, 75290, 75308, 75446, 7560, 7585, 75959,
75970, 76109, 76120, 76214, 76505, 76631, 76748, 7686, 77000, 77174, 77273, 77292, 77299, 77370, 77777, 77935, 78040, 78116, 78122, 78138, 78303, 78322, 78329, 78408, 78440,
78532, 78680, 78745, 78836, 78848, 78910, 79178, 79606, 79855, 79877, 79989, 80089, 80205, 80290, 80662, 80675, 80753, 80757, 80789, 80930, 81136, 81471, 81711, 81755, 81828,
81894, 81943, 81986, 82180, 82465, 82477, 8259, 82847, 83069, 83323, 83381, 83446, 8355, 8368, 84370, 84379, 84467, 84597, 84682, 85121, 85264, 85311, 85337, 85593, 8564,
86129, 86151, 86169, 86187, 86191, 86204, 86257, 8713, 87327, 87459, 88102, 88561, 88599, 88718, 88878, 89075, 89240, 89329, 89551, 89807, 89823, 89942, 90000, 90552, 90967,
91052, 91321, 91529, 91777, 91805, 9222, 92383, 92399, 92534, 9260, 92732, 93535, 93858, 93962, 93986, 94128, 9414, 94145, 94356, 94547, 94673, 96541, 96899, 96937, 97487,
97685, 97935, 98098, 98212, 98227, 98552, 98610, 98648, 98734, 98895, 99566, 99641, 99785, 99851, 99885, 99934, 99969
